Organism: Petunia axillaris
Source: MapMan bin assignment (PLAZA 5.0)

Genes assigned to this bin (2):
- Peaxi162Scf00130g00826
- Peaxi162Scf00069g00118

MapMan bin: Protein biosynthesis > ribosome biogenesis > rRNA biosynthesis > ITS1 rRNA removal > assembly factor (BRX1)
Identifier: 17.1.1.8.1
Parent bin: Protein biosynthesis > ribosome biogenesis > rRNA biosynthesis > ITS1 rRNA removal
